A KEGG organism pathway
Organism: Coregonus clupeaformis (lake whitefish) (Eukaryotes > Animals > Fishes > other Teleostei)
Projected from a reference pathway through KEGG orthologs, so not all of it need apply to this organism.

## Reactions
  D-Glucose => D-Glucose 6-phosphate. ATP + D-Glucose <=> ADP + D-Glucose 6-phosphate (R00299, EC 2.7.1.1, 2.7.1.2). Catalysed by hexokinase: 121530651, 121547697, 121550526, 121561290, hk1 (121575348), hkdc1 (121575355), 121585022, 123486411; glucokinase: 121581863, 121585089.

## Compounds on the reference map, across all species
L-Glutamate; UDP-glucose; D-Glucose; UDP-N-acetyl-alpha-D-glucosamine; D-Glucose 6-phosphate; Acyl-carrier protein; Tobramycin; Kanamycin B; Paromomycin; Gentamicin C1a; Neamine; Apramycin; Neomycin B; Paromamine; Ribostamycin; Kanamycin A; Kanamycin C; Gentamicin A; Gentamicin C2; 2-Deoxystreptamine; Gentamicin C1; UDP-3-ketoglucose; UDP-kanosamine; Neomycin C; 2-Deoxy-scyllo-inosose; 2-Deoxy-scyllo-inosamine; 3-Amino-2,3-dideoxy-scyllo-inosose; 2'-N-Acetylparomamine; 6'-Dehydro-6'-oxoparomamine; Xylostasin; Butirosin A; Butirosin B; 2'''-N-Acetyl-6'''-deamino-6'''-hydroxyneomycin C; 6'''-Deamino-6'''-hydroxyneomycin C; 6'''-Deamino-6'''-oxoneomycin C; Gentamicin A2; Gentamicin X2; Antibiotic G-418; Antibiotic JI-20A; Antibiotic JI-20B; Gentamicin C2b; Lividomycin A; Paromomycin II; Oxyapramycin; Nebramycin factor 4; Nebramycin 5'; 5-Ribosylparomamine; Lividomycin B; 5''-Phosphoribostamycin; gamma-L-Glutamyl-butirosin B; gamma-L-Glutamyl-[acp]; 4-Aminobutyryl-[acp]; 4-(gamma-L-Glutamylamino)butanoyl-[acp]; 4-(gamma-L-Glutamylamino)-(2S)-2-hydroxybutanoyl-[acp]; 2'-Deamino-2'-hydroxyneamine; 2'-Deamino-2'-hydroxy-6'-dehydroparomamine; 2'-Deamino-2'-hydroxyparomamine; 2'-Dehydrokanamycin A; Kanamycin X; 6''-O-Carbamoylkanamycin A; 3''-Oxoribostamycin; 6'-Oxokanamycin X; 6'-Oxokanamycin C; Kanamycin D; 3''-Deamino-3''-hydroxykanamycin B; Lividamine; 6'-Oxolividamine; 4'-Oxolividamine; 4'-Oxonebramine; Nebramine; 5''-Phosphoribosylparomamine; 2'''-N-Acetyl-6'''-deamino-6'''-hydroxyparomomycin II; 6'''-Deamino-6'''-hydroxyparomomycin II; 6'''-Deamino-6'''-oxoparomomycin II; 5'''-epi-Lividomycin B; 3''-Oxogentamicin A2; 3''-Amino-3''-deoxygentamicin A2; 6'-Oxogentamicin X2; 6'-Oxo-G418; Antibiotic JI-20Ba; Gentamicin C2a

Name of this pathway: Neomycin, kanamycin and gentamicin biosynthesis - Coregonus clupeaformis (lake whitefish)
KEGG pathway cclu00524
Class: Metabolism > Biosynthesis of other secondary metabolites

## Drugs
  Tobramycin (JP19/USP); Apramycin (USAN/INN); Framycetin (INN); Paromomycin (INN); Bekanamycin (INN); Micronomicin (DCF); Ribostamycin (INN)

## Related pathways
  Amino sugar and nucleotide sugar metabolism
